# Phytohormone action > signalling peptides > CRP (cysteine-rich-peptide) category > RALF/RALFL-peptide activity

Organism: Phyllostachys edulis
Source: MapMan bin assignment (PLAZA 5.0)

Phytohormone action > signalling peptides > CRP (cysteine-rich-peptide) category > RALF/RALFL-peptide activity > RALF/RALFL-precursor polypeptide (14):
PH02Gene29489, PH02Gene20417, PH02Gene12091, PH02Gene47723, PH02Gene36221, PH02Gene43570, PH02Gene46573, PH02Gene40080, PH02Gene48700, PH02Gene18533, PH02Gene14235, PH02Gene17653, PH02Gene45639, PH02Gene39491

Phytohormone action > signalling peptides > CRP (cysteine-rich-peptide) category > RALF/RALFL-peptide activity > RALF-peptide receptor (CrRLK1L) (28):
- PH02Gene34311
- PH02Gene48653
- PH02Gene08267
- PH02Gene14412
- PH02Gene21993
- PH02Gene50212
- PH02Gene08814
- PH02Gene15598
- PH02Gene34314
- PH02Gene29250
- PH02Gene00886
- PH02Gene23943
- PH02Gene43071
- PH02Gene08526
- PH02Gene09621
- PH02Gene34312
- PH02Gene44664
- PH02Gene16631
- PH02Gene49400
- PH02Gene18590
- PH02Gene47736
- PH02Gene47330
- PH02Gene23186
- PH02Gene34309
- PH02Gene19314
- PH02Gene44349
- PH02Gene12406
- PH02Gene23944

Phytohormone action > signalling peptides > CRP (cysteine-rich-peptide) category > RALF/RALFL-peptide activity > receptor CrRLK1L chaperone (LLG) (3):
- PH02Gene17698
- PH02Gene16417
- PH02Gene08173

Identifier: 11.10.2.4
Parent bin: Phytohormone action > signalling peptides > CRP (cysteine-rich-peptide) category
Child terms with annotated genes: Phytohormone action > signalling peptides > CRP (cysteine-rich-peptide) category > RALF/RALFL-peptide activity > RALF/RALFL-precursor polypeptide (14); Phytohormone action > signalling peptides > CRP (cysteine-rich-peptide) category > RALF/RALFL-peptide activity > RALF-peptide receptor (CrRLK1L) (28); Phytohormone action > signalling peptides > CRP (cysteine-rich-peptide) category > RALF/RALFL-peptide activity > receptor CrRLK1L chaperone (LLG) (3)
